One subsystem of EMBL GEMs Legionella clemsonensis CDC D5610, a genome-scale metabolic model of Legionella clemsonensis CDC D5610: 7 reactions and 8 genes.
The model file names no subsystems; reactions are grouped by the subsystem or pathway that their identifiers have in BiGG, VMH, KEGG or MetaCyc, so a group may be only a fragment of its pathway.

1. Alanine racemase, EC 5.1.1.1
   L-Alanine <=> D-Alanine  (cytosol)
   Genes: WP_094091324.1

2. L-alanine transaminase, EC 2.6.1.2
   2-Oxoglutarate + L-Alanine <=> L-Glutamate + Pyruvate  (cytosol)
   Genes: WP_094090397.1 or WP_094090910.1

3. Aspartate transaminase, EC 2.6.1.1
   2-Oxoglutarate + L-Aspartate <=> L-Glutamate + Oxaloacetate  (cytosol)
   Genes: WP_094092179.1

4. L-asparaginase, EC 3.5.1.38
   L-Asparagine + H2O => L-Aspartate + Ammonium  (periplasm)
   Genes: WP_094092118.1

5. L-asparaginase, EC 3.5.1.38
   L-Asparagine + H2O => L-Aspartate + Ammonium  (cytosol)
   Genes: WP_094089918.1 or WP_094092118.1

6. Asparagine synthase (glutamine-hydrolysing), EC 6.3.5.4
   L-Aspartate + ATP + L-Glutamine + H2O => AMP + L-Asparagine + L-Glutamate + H+ + Diphosphate  (cytosol)
   Genes: WP_094092077.1

7. L-aspartate oxidase, EC 1.4.3.2
   L-Aspartate + H2O + O2 => Hydrogen peroxide + Ammonium + Oxaloacetate  (cytosol)
   Genes: WP_094091246.1

Subsystem: Alanine and Aspartate Metabolism